Organism: Streptomyces curacoi. Proteins placed by automatic annotation (unreviewed entries).

Sub-pathway: pyridoxal 5'-phosphate from pyridoxine 5'-phosphate
Step 1 of 1: pyridoxal 5'-phosphate synthase (EC 1.4.3.5). Genes: pdxH (AQI70_24225, A0A117P3K8)
  pyridoxine 5'-phosphate + O2 = pyridoxal 5'-phosphate + H2O2 [RHEA:15149]
  pyridoxamine 5'-phosphate + O2 + H2O = pyridoxal 5'-phosphate + H2O2 + NH4(+) [RHEA:15817]

Pathway: pyridoxal 5'-phosphate salvage (cofactor metabolism) in Streptomyces curacoi.
